Glutathione metabolism in Oenanthe oenanthe

Class: Sulfur metabolism. Proteins placed by automatic annotation (unreviewed entries).

Member: gamma-glutamyltransferase (EC 2.3.2.2); glutathione gamma-glutamate hydrolase (EC 3.4.19.13). Genes: Ggt1 (OENOEN_R09669, A0A7L1E0F1)
  an N-terminal (5-L-glutamyl)-[peptide] + an alpha-amino acid = 5-L-glutamyl amino acid + an N-terminal L-alpha-aminoacyl-[peptide] [RHEA:23904]
  glutathione + H2O = L-cysteinylglycine + L-glutamate [RHEA:28807]
  an S-substituted glutathione + H2O = an S-substituted L-cysteinylglycine + L-glutamate [RHEA:59468]
Member: gamma-glutamyltransferase (EC 2.3.2.2); glutathione gamma-glutamate hydrolase (EC 3.4.19.13). Genes: Ggt7 (OENOEN_R04795, A0A7L1ER29)
  an N-terminal (5-L-glutamyl)-[peptide] + an alpha-amino acid = 5-L-glutamyl amino acid + an N-terminal L-alpha-aminoacyl-[peptide] [RHEA:23904]
  an S-substituted glutathione + H2O = an S-substituted L-cysteinylglycine + L-glutamate [RHEA:59468]
  glutathione + H2O = L-cysteinylglycine + L-glutamate [RHEA:28807]
Member: glutathione gamma-glutamate hydrolase (EC 3.4.19.13); gamma-glutamyltransferase (EC 2.3.2.2); leukotriene-C4 hydrolase (EC 3.4.19.14). Genes: Ggt5 (OENOEN_R13375, A0A7L1DZZ8)
  glutathione + H2O = L-cysteinylglycine + L-glutamate [RHEA:28807]
  an N-terminal (5-L-glutamyl)-[peptide] + an alpha-amino acid = 5-L-glutamyl amino acid + an N-terminal L-alpha-aminoacyl-[peptide] [RHEA:23904]
  an S-substituted glutathione + H2O = an S-substituted L-cysteinylglycine + L-glutamate [RHEA:59468]
  leukotriene C4 + H2O = leukotriene D4 + L-glutamate [RHEA:31563]
  S-[(2E,6E,10E)-geranylgeranyl]-L-glutathione + H2O = S-[(2E,6E,10E)-geranylgeranyl]-L-cysteinylglycine + L-glutamate [RHEA:65120]
